One subsystem of Gut microbiome atlas model msp_0741, a genome-scale metabolic model of unclassified Sutterella (metagenomic species pangenome msp_0741): 4 reactions.
The model file names no subsystems; reactions are grouped by the subsystem or pathway that their identifiers have in BiGG, VMH, KEGG or MetaCyc, so a group may be only a fragment of its pathway.

- UDP-glucose ⇌ UDP-galactose in the cytosol. UDPglucose 4-epimerase (EC 5.1.3.2), no gene assigned.
- H2O + Sucrose → D-Glucose + D-Fructose in the cytosol. alpha-D-Glucoside glucohydrolase (EC 3.2.1.20, 3.2.1.26, 3.2.1.48), no gene assigned.
- H2O + Melitose → D-Fructose + Melibiose in the cytosol. Raffinose fructohydrolase (EC 3.2.1.26), no gene assigned.
- H2O + Stachyose → D-Fructose + Manninotriose in the cytosol. Stachyose fructohydrolase (EC 3.2.1.26), no gene assigned.

Subsystem: Galactose metabolism